MapMan bin: Photosynthesis > photophosphorylation > photosystem I > PS-I complex > component PsaF
Species: Erigeron canadensis
Database: MapMan bin assignment (PLAZA 5.0)
Identifier: 1.1.4.2.6
Parent bin: Photosynthesis > photophosphorylation > photosystem I > PS-I complex

Genes assigned to this bin (1):
- ECA234G0485
